Organism: Lacrimispora xylanisolvens. Proteins placed by automatic annotation (unreviewed entries).

Member: glycine hydroxymethyltransferase (EC 2.1.2.1). Genes: glyA (BXY41_113151, A0A2S6HMV1)
  (6R)-5,10-methylene-5,6,7,8-tetrahydrofolate + glycine + H2O = (6S)-5,6,7,8-tetrahydrofolate + L-serine [RHEA:15481]
Member: methylenetetrahydrofolate reductase (NADH) (EC 1.5.1.54); methylenetetrahydrofolate reductase [NAD(P)H] (EC 1.5.1.20). Genes: BXY41_111100 (A0A2S6HNS6)
  (6S)-5-methyl-5,6,7,8-tetrahydrofolate + NAD(+) = (6R)-5,10-methylene-5,6,7,8-tetrahydrofolate + NADH + H(+) [RHEA:19821]
Member: formate--tetrahydrofolate ligase (EC 6.3.4.3). Genes: fhs (BXY41_107121, A0A2S6HRE6)
  (6S)-5,6,7,8-tetrahydrofolate + formate + ATP = (6R)-10-formyltetrahydrofolate + ADP + phosphate [RHEA:20221]
Member: methenyltetrahydrofolate cyclohydrolase (EC 3.5.4.9); methylenetetrahydrofolate dehydrogenase (NADP(+)) (EC 1.5.1.5). Genes: folD (BXY41_102133, A0A2S6HWY6)
  (6R)-5,10-methenyltetrahydrofolate + H2O = (6R)-10-formyltetrahydrofolate + H(+) [RHEA:23700]
  (6R)-5,10-methylene-5,6,7,8-tetrahydrofolate + NADP(+) = (6R)-5,10-methenyltetrahydrofolate + NADPH [RHEA:22812]

Pathway: tetrahydrofolate interconversion (one-carbon metabolism) in Lacrimispora xylanisolvens.
